# Phosphotransferase system (PTS) - Tessaracoccus lapidicaptus
KEGG pathway tla02060
Organism: Tessaracoccus lapidicaptus (Prokaryotes > Bacteria > Actinomycetota > Tessaracoccus)
The steps and any description are KEGG's general ones. This genome's genes are matched to them by orthology.
Class: Environmental Information Processing > Membrane transport

## Interactions and regulation (reference wiring, genes placed by orthology)
Key: -> activation, -| inhibition, => induced expression, =| repressed expression, --- binding, -+- dissociation, ..> indirect effect, -/- lost interaction, ... state change.
ptsI_2/ptsI_3 -> ptsH_1/ptsH_2/ptsH_3 (phosphorylation)
ptsH_1/ptsH_2/ptsH_3 -> crr; bglF; mtlA; the complex of srlE + srlB + srlA (phosphorylation)
crr is linked to D-Glucose 6-phosphate (relation type not given)
crr is linked to Maltose 6'-phosphate/D-Glucose 6-phosphate (relation type not given)
bglF is linked to Arbutin 6-phosphate/Salicin 6-phosphate (relation type not given)
crr is linked to Arbutin 6-phosphate/Salicin 6-phosphate/6-Phospho-beta-D-glucosyl-(1,4)-D-glucose (relation type not given)
crr is linked to N-Acetylmuramic acid 6-phosphate (relation type not given)
crr is linked to alpha,alpha'-Trehalose 6-phosphate (relation type not given)
The complex of srlE + srlB + srlA is linked to Sorbitol 6-phosphate (relation type not given)
mtlA is linked to D-Mannitol 1-phosphate (relation type not given)
ptsI_2/ptsI_3 -> ptsI_1 group (ptsI_1, ptsH_1, ptsH_2, ptsH_3) (phosphorylation)
D-Glucose is linked to crr (relation type not given)
lacC_1 is linked to beta-D-Fructose 1,6-bisphosphate (relation type not given)
Maltose/D-Glucose is linked to crr (relation type not given)
Arbutin/Salicin is linked to bglF (relation type not given)
Arbutin/Salicin/Cellobiose is linked to crr (relation type not given)
alpha,alpha-Trehalose is linked to crr (relation type not given)
N-Acetylmuramate is linked to crr (relation type not given)
D-Sorbitol is linked to the complex of srlE + srlB + srlA (relation type not given)
Mannitol is linked to mtlA (relation type not given)

## Genes
ptsI_2 (TLA_TLA_01704): Phosphoenolpyruvate-protein phosphotransferase [K08483; EC 2.7.3.9]
ptsI_3 (TLA_TLA_02126): Phosphoenolpyruvate-protein phosphotransferase [K08483; EC 2.7.3.9]
ptsH_1 (TLA_TLA_01701): Phosphocarrier protein HPr [K02784]
ptsH_2 (TLA_TLA_02125): Phosphocarrier protein HPr [K02784]
ptsH_3 (TLA_TLA_02304): Phosphocarrier protein HPr [K02784]
crr (TLA_TLA_00114): PTS system glucose-specific EIIA component [K02777; EC 2.7.1.-]
bglF (TLA_TLA_01450): PTS system beta-glucoside-specific EIIBCA component [K02757; EC 2.7.1.-]
mtlA (TLA_TLA_00470): PTS system mannitol-specific EIICBA component [K02800; EC 2.7.1.197]
srlB (TLA_TLA_02123): PTS system glucitol/sorbitol-specific EIIA component [K02781; EC 2.7.1.198]
srlE (TLA_TLA_02122): PTS system glucitol/sorbitol-specific EIIB component [K02782; EC 2.7.1.198]
srlA (TLA_TLA_02121): PTS system glucitol/sorbitol-specific EIIC component [K02783]
ptsI_1 (TLA_TLA_01451): Phosphoenolpyruvate-protein phosphotransferase [K23993; EC 2.7.3.9, 2.7.1.202]
lacC_1 (TLA_TLA_01217): Tagatose-6-phosphate kinase [K00882; EC 2.7.1.56]
